Nucleotide interconversion in Pantoea agglomerans MP2
Subsystem of AGORA2 Pantoea agglomerans MP2, a genome-scale metabolic model of Pantoea agglomerans MP2, version 2.01. It holds 67 reactions and 45 genes.
Reactions are grouped by the subsystem they have in other AGORA2 strains.

1. 2,3-Cyclic UMP 3-nucleotidohydrolase (23PDE2), EC 3.1.4.16
   2,3-cyclic UMP(1-) + H2O → 3-UMP(2-) + H+  (cytoplasm)
   Genes: Pantoea_agglomerans_MP2__.RAST.CDS.3520

2. 2,3-Cyclic CMP 3-nucleotidohydrolase (23PDE4), EC 3.1.4.16
   2,3-Cyclic CMP + H2O → 3-cmp + H+  (cytoplasm)
   Genes: Pantoea_agglomerans_MP2__.RAST.CDS.3520

3. 2,3-Cyclic AMP 3-nucleotidohydrolase (23PDE7), EC 3.1.4.16
   2,3-Cyclic AMP + H2O → 3-AMP(2-) + H+  (cytoplasm)
   Genes: Pantoea_agglomerans_MP2__.RAST.CDS.3520

4. 2,3-Cyclic GMP 3-nucleotidohydrolase (23PDE9), EC 3.1.4.16
   2,3-Cyclic GMP + H2O → 3-GMP + H+  (cytoplasm)
   Genes: Pantoea_agglomerans_MP2__.RAST.CDS.3520

5. Adenylate Kinase (ADK1), EC 2.7.4.3
   AMP + ATP ⇌ 2 ADP  (cytoplasm)
   Genes: Pantoea_agglomerans_MP2__.RAST.CDS.1138

6. Adenylate Cyclase (ADNCYC), EC 4.6.1.1
   ATP → 3,5-cyclic AMP(1-) + Diphosphate  (cytoplasm)
   Genes: Pantoea_agglomerans_MP2__.RAST.CDS.4147 or Pantoea_agglomerans_MP2__.RAST.CDS.3438 or Pantoea_agglomerans_MP2__.RAST.CDS.4147 or Pantoea_agglomerans_MP2__.RAST.CDS.3438

7. ADPribose Diphosphatase (ADPRDP), EC 3.6.1.13
   ADPribose + H2O → AMP + 2 H+ + alpha-D-Ribose 5-phosphate  (cytoplasm)
   Genes: Pantoea_agglomerans_MP2__.RAST.CDS.3428

8. Ap4A hydrolase (AP4AH), EC 3.6.1.41
   P(1),P(4)-bis(5-adenosyl) tetraphosphate(4-) + H2O → 2 ADP + 2 H+  (cytoplasm)
   Genes: Pantoea_agglomerans_MP2__.RAST.CDS.802

9. 3, 5-Bisphosphate Nucleotidase (BPNT), EC 3.1.3.7, 3.1.3.97
   H2O + adenosine 3,5-bismonophosphate(4-) → AMP + phosphate  (cytoplasm)
   Genes: Pantoea_agglomerans_MP2__.RAST.CDS.3519

10. ATPcytidine 5-Phosphotransferase (CYTDK1), EC 2.7.1.213, 2.7.1.48
   ATP + Cytidine → ADP + CMP + H+  (cytoplasm)
   Genes: Pantoea_agglomerans_MP2__.RAST.CDS.2757

11. cytidine kinase (GTP) (CYTDK2), EC 2.7.1.213, 2.7.1.48
   Cytidine + GTP → CMP + GDP + H+  (cytoplasm)
   Genes: Pantoea_agglomerans_MP2__.RAST.CDS.2757

12. Cytidylate Kinase (CMP) (CYTK1), EC 2.7.4.14, 2.7.4.25
   ATP + CMP ⇌ ADP + CDP  (cytoplasm)
   Genes: Pantoea_agglomerans_MP2__.RAST.CDS.1463

13. Nucleoside-Diphosphate Kinase (ATP:CDP) (NDPK3), EC 2.7.4.6
   ATP + CDP ⇌ ADP + CTP  (cytoplasm)
   Genes: Pantoea_agglomerans_MP2__.RAST.CDS.3077

14. dCTP deaminase (DCTPD2), EC 3.5.4.13
   CTP + H2O + H+ → Ammonium + UTP  (cytoplasm)
   Genes: Pantoea_agglomerans_MP2__.RAST.CDS.2756

15. CTP Synthase (NH3) (CTPS1), EC 6.3.4.2
   ATP + Ammonium + UTP → ADP + CTP + 2 H+ + phosphate  (cytoplasm)
   Genes: Pantoea_agglomerans_MP2__.RAST.CDS.1937 or Pantoea_agglomerans_MP2__.RAST.CDS.3229

16. ribonucleoside-triphosphate reductase (CTP) (RNTR3), EC 1.17.4.2
   CTP + Reduced thioredoxin → dCTP + H2O + Oxidized thioredoxin  (cytoplasm)
   Genes: Pantoea_agglomerans_MP2__.RAST.CDS.4443

17. dCTP deaminase (DCTPD), EC 3.5.4.13
   dCTP + H2O + H+ → dUTP + Ammonium  (cytoplasm)
   Genes: Pantoea_agglomerans_MP2__.RAST.CDS.2756

18. Nucleoside-Diphosphate Kinase (ATP:dUDP) (NDPK6), EC 2.7.4.6
   ATP + dUDP ⇌ ADP + dUTP  (cytoplasm)
   Genes: Pantoea_agglomerans_MP2__.RAST.CDS.3077

19. Nucleoside-Diphosphate Kinase (ATP:dCDP) (NDPK7), EC 2.7.4.6
   ATP + dCDP ⇌ ADP + dCTP  (cytoplasm)
   Genes: Pantoea_agglomerans_MP2__.RAST.CDS.3077

20. UTPcytidine 5-phosphotransferase (CYTDK4), EC 2.7.1.48
   Cytidine + UTP → CMP + H+ + UDP  (cytoplasm)
   Genes: Pantoea_agglomerans_MP2__.RAST.CDS.2757

21. Nucleoside-Diphosphate Kinase (ATP:UDP) (NDPK2), EC 2.7.4.6
   ATP + UDP ⇌ ADP + UTP  (cytoplasm)
   Genes: Pantoea_agglomerans_MP2__.RAST.CDS.3077

22. ribonucleoside-triphosphate reductase (UTP) (RNTR4), EC 1.17.4.2
   Reduced thioredoxin + UTP → dUTP + H2O + Oxidized thioredoxin  (cytoplasm)
   Genes: Pantoea_agglomerans_MP2__.RAST.CDS.4443

23. Ribonucleoside-Diphosphate Reductase (CDP) (RNDR3), EC 1.17.4.1
   CDP + Reduced thioredoxin → dCDP + H2O + Oxidized thioredoxin  (cytoplasm)
   Genes: Pantoea_agglomerans_MP2__.RAST.CDS.2852 or (Pantoea_agglomerans_MP2__.RAST.CDS.3155 and Pantoea_agglomerans_MP2__.RAST.CDS.3156 and Pantoea_agglomerans_MP2__.RAST.CDS.3154) or Pantoea_agglomerans_MP2__.RAST.CDS.2851

24. Cytidylate Kinase (dCMP) (CYTK2), EC 2.7.4.13, 2.7.4.14, 2.7.4.25
   ATP + dCMP ⇌ ADP + dCDP  (cytoplasm)
   Genes: Pantoea_agglomerans_MP2__.RAST.CDS.1463

25. Deoxyguanylate Kinase (dGMP:ATP) (DGK1), EC 2.7.4.12, 2.7.4.13, 2.7.4.8
   ATP + dGMP ⇌ ADP + dGDP  (cytoplasm)
   Genes: Pantoea_agglomerans_MP2__.RAST.CDS.2608 or Pantoea_agglomerans_MP2__.RAST.CDS.3946

26. Nucleoside-Diphosphate Kinase (ATP:dGDP) (NDPK5), EC 2.7.4.6
   ATP + dGDP ⇌ ADP + dGTP  (cytoplasm)
   Genes: Pantoea_agglomerans_MP2__.RAST.CDS.3077

27. Nucleoside triphosphate tripolyhydrolase (NTPTP1), EC 3.1.5.1
   dGTP + H2O → Deoxyguanosine + triphosphate(5-)  (cytoplasm)
   Genes: Pantoea_agglomerans_MP2__.RAST.CDS.908

28. adenylate kinase (Inorganic triphosphate) (ADK2), EC 2.7.4.3
   AMP + triphosphate(5-) ⇌ ADP + Diphosphate  (cytoplasm)
   Genes: Pantoea_agglomerans_MP2__.RAST.CDS.1138

29. Deoxyuridine Kinase (ATP:Deoxyuridine) (DURIK1), EC 2.7.1.145, 2.7.1.21
   ATP + Deoxyuridine → ADP + dUMP + H+  (cytoplasm)
   Genes: Pantoea_agglomerans_MP2__.RAST.CDS.2268

30. Thymidylate Synthase (TMDS), EC 2.1.1.45
   dUMP + 5,10-Methylenetetrahydrofolate → 7,8-Dihydrofolate + dTMP  (cytoplasm)
   Genes: Pantoea_agglomerans_MP2__.RAST.CDS.3268

31. DTMP Kinase (DTMPK), EC 2.7.4.12, 2.7.4.13, 2.7.4.9
   ATP + dTMP → ADP + dTDP  (cytoplasm)
   Genes: Pantoea_agglomerans_MP2__.RAST.CDS.1628 or Pantoea_agglomerans_MP2__.RAST.CDS.678

32. Nucleoside-Diphosphate Kinase (ATP:dTDP) (NDPK4), EC 2.7.4.6
   ATP + dTDP ⇌ ADP + dTTP  (cytoplasm)
   Genes: Pantoea_agglomerans_MP2__.RAST.CDS.3077

33. Deoxyuridine Phosphorylase (DURIPP), EC 2.4.2.1, 2.4.2.2, 2.4.2.3, 2.4.2.4
   Deoxyuridine + phosphate ⇌ 2-Deoxy-D-ribose 1-phosphate + uracil  (cytoplasm)
   Genes: Pantoea_agglomerans_MP2__.RAST.CDS.3374

34. guanosine-5-triphosphate,3-diphosphate diphosphatase (GTPDPDP), EC 3.6.1.40
   Guanosine 3-diphosphate 5-triphosphate + H2O → H+ + phosphate + Guanosine 3,5-bis(diphosphate)  (cytoplasm)
   Genes: Pantoea_agglomerans_MP2__.RAST.CDS.4126

35. guanosine-3,5-bis(diphosphate) 3-diphosphatase (PPGPPDP), EC 3.1.7.2
   H2O + Guanosine 3,5-bis(diphosphate) → GDP + Diphosphate  (cytoplasm)
   Genes: Pantoea_agglomerans_MP2__.RAST.CDS.3948

36. Inosine hydrolase (INSH), EC 3.2.2.8
   H2O + Inosine → Hypoxanthine + D-ribose  (cytoplasm)
   Genes: Pantoea_agglomerans_MP2__.RAST.CDS.3822 or Pantoea_agglomerans_MP2__.RAST.CDS.4538

37. hypoxanthine dehydrogenase (HXAND), EC 1.17.1.4
   H2O + Hypoxanthine + NAD+ → H+ + NADH + Xanthine  (cytoplasm)
   Genes: Pantoea_agglomerans_MP2__.RAST.CDS.583 or Pantoea_agglomerans_MP2__.RAST.CDS.2081 or Pantoea_agglomerans_MP2__.RAST.CDS.2082 or Pantoea_agglomerans_MP2__.RAST.CDS.2082

38. Purine-Nucleoside Phosphorylase (Xanthosine) (PUNP7), EC 2.4.2.-, 2.4.2.1
   phosphate + xanthosine ⇌ alpha-D-Ribose 1-phosphate + Xanthine  (cytoplasm)
   Genes: Pantoea_agglomerans_MP2__.RAST.CDS.3374

39. Purine-Nucleoside Phosphorylase (Adenosine) (PUNP1), EC 2.4.2.1
   Adenosine + phosphate ⇌ Adenine + alpha-D-Ribose 1-phosphate  (cytoplasm)
   Genes: Pantoea_agglomerans_MP2__.RAST.CDS.3374

40. Nucleoside-Diphosphate Kinase (ATP:GDP) (NDPK1), EC 2.7.4.6
   ATP + GDP ⇌ ADP + GTP  (cytoplasm)
   Genes: Pantoea_agglomerans_MP2__.RAST.CDS.3077

41. 5-Nucleotidase (dAMP) (NTD6), EC 3.1.3.5, 3.1.3.89
   dAMP(2-) + H2O → 2-deoxyadenosine + phosphate  (cytoplasm)
   Genes: Pantoea_agglomerans_MP2__.RAST.CDS.1143

42. Deoxyadenosine Deaminase (DADA), EC 3.5.4.4
   2-deoxyadenosine + H2O + H+ → Deoxyinosine + Ammonium  (cytoplasm)
   Genes: Pantoea_agglomerans_MP2__.RAST.CDS.1965

43. 5-Nucleotidase (AMP) (NTD7), EC 3.1.3.5
   AMP + H2O → Adenosine + phosphate  (cytoplasm)
   Genes: Pantoea_agglomerans_MP2__.RAST.CDS.1143

44. 5-Nucleotidase (dGMP) (NTD8), EC 3.1.3.5, 3.1.3.89
   dGMP + H2O → Deoxyguanosine + phosphate  (cytoplasm)
   Genes: Pantoea_agglomerans_MP2__.RAST.CDS.1143

45. Ribonucleoside-Diphosphate Reductase (ADP) (RNDR1), EC 1.17.4.1
   ADP + Reduced thioredoxin → dADP + H2O + Oxidized thioredoxin  (cytoplasm)
   Genes: Pantoea_agglomerans_MP2__.RAST.CDS.2852 or (Pantoea_agglomerans_MP2__.RAST.CDS.3154 and Pantoea_agglomerans_MP2__.RAST.CDS.3156 and Pantoea_agglomerans_MP2__.RAST.CDS.3155) or Pantoea_agglomerans_MP2__.RAST.CDS.2851

46. guanylate kinase (GMPdATP) (GK2), EC 2.7.4.8
   dATP + GMP ⇌ dADP + GDP  (cytoplasm)
   Genes: Pantoea_agglomerans_MP2__.RAST.CDS.3946 or Pantoea_agglomerans_MP2__.RAST.CDS.2608

47. Nucleoside-Diphosphate Kinase (ATP:dADP) (NDPK8), EC 2.7.4.6
   ATP + dADP ⇌ ADP + dATP  (cytoplasm)
   Genes: Pantoea_agglomerans_MP2__.RAST.CDS.3077

48. ATP:AMP Phosphotransferase Ec:2.7.4.11 (r0345)
   ATP + dAMP(2-) ⇌ ADP + dADP  (cytoplasm)
   Genes: Pantoea_agglomerans_MP2__.RAST.CDS.1138

49. Ribonucleoside-Diphosphate Reductase (GDP) (RNDR2), EC 1.17.4.1
   GDP + Reduced thioredoxin → dGDP + H2O + Oxidized thioredoxin  (cytoplasm)
   Genes: Pantoea_agglomerans_MP2__.RAST.CDS.2852 or (Pantoea_agglomerans_MP2__.RAST.CDS.3154 and Pantoea_agglomerans_MP2__.RAST.CDS.3155 and Pantoea_agglomerans_MP2__.RAST.CDS.3156) or Pantoea_agglomerans_MP2__.RAST.CDS.2851

50. Ribonucleoside-Diphosphate Reductase (UDP) (RNDR4), EC 1.17.4.1
   Reduced thioredoxin + UDP → dUDP + H2O + Oxidized thioredoxin  (cytoplasm)
   Genes: Pantoea_agglomerans_MP2__.RAST.CDS.2852 or (Pantoea_agglomerans_MP2__.RAST.CDS.3154 and Pantoea_agglomerans_MP2__.RAST.CDS.3156 and Pantoea_agglomerans_MP2__.RAST.CDS.3155) or Pantoea_agglomerans_MP2__.RAST.CDS.2851

51. ribonucleoside-triphosphate reductase (ATP) (RNTR1), EC 1.17.4.2
   ATP + Reduced thioredoxin → dATP + H2O + Oxidized thioredoxin  (cytoplasm)
   Genes: Pantoea_agglomerans_MP2__.RAST.CDS.4443

52. ribonucleoside-triphosphate reductase (GTP) (RNTR2), EC 1.17.4.2
   GTP + Reduced thioredoxin → dGTP + H2O + Oxidized thioredoxin  (cytoplasm)
   Genes: Pantoea_agglomerans_MP2__.RAST.CDS.4443

53. Sulfate Adenylyltransferase (SADT), EC 2.7.7.4
   ATP + H+ + sulfate → 5-adenylyl sulfate(2-) + Diphosphate  (cytoplasm)
   Genes: Pantoea_agglomerans_MP2__.RAST.CDS.3219 or Pantoea_agglomerans_MP2__.RAST.CDS.3218

54. Adenylyl-Sulfate Kinase (ADSK), EC 2.7.1.25
   5-adenylyl sulfate(2-) + ATP → ADP + H+ + Phosphoadenosine phosphosulfate  (cytoplasm)
   Genes: Pantoea_agglomerans_MP2__.RAST.CDS.3217

55. Thymidine Kinase (ATP:Thymidine) (TMDK1), EC 2.7.1.145, 2.7.1.21
   ATP + Thymidine → ADP + dTMP + H+  (cytoplasm)
   Genes: Pantoea_agglomerans_MP2__.RAST.CDS.2268

56. Adenylosuccinate Synthase (ADSS), EC 6.3.4.4
   L-aspartate + GTP + IMP → N6-(1,2-Dicarboxyethyl)-AMP + GDP + 2 H+ + phosphate  (cytoplasm)
   Genes: Pantoea_agglomerans_MP2__.RAST.CDS.3535

57. ITPcytidine 5-phosphotransferase (CYTDK3), EC 2.7.4.14
   Cytidine + ITP(3-) → CMP + H+ + IDP(3-)  (cytoplasm)
   Genes: Pantoea_agglomerans_MP2__.RAST.CDS.1463

58. Nucleoside-Diphosphate Kinase (ATP:IDP) (NDPK9), EC 2.7.4.6
   ATP + IDP(3-) ⇌ ADP + ITP(3-)  (cytoplasm)
   Genes: Pantoea_agglomerans_MP2__.RAST.CDS.3077

59. Guanylate Kinase (GMP:ATP) (GK1), EC 2.7.4.8
   ATP + GMP ⇌ ADP + GDP  (cytoplasm)
   Genes: Pantoea_agglomerans_MP2__.RAST.CDS.2608 or Pantoea_agglomerans_MP2__.RAST.CDS.3946

60. GMP Reductase (GMPR), EC 1.7.1.7
   GMP + 2 H+ + NADPH → IMP + NADP+ + Ammonium  (cytoplasm)
   Genes: Pantoea_agglomerans_MP2__.RAST.CDS.850

61. IMP Dehydrogenase (IMPD), EC 1.1.1.205
   H2O + IMP + NAD+ → H+ + NADH + Xanthosine 5-phosphate  (cytoplasm)
   Genes: Pantoea_agglomerans_MP2__.RAST.CDS.3063

62. GMP Synthase (GMPS2), EC 6.3.5.2
   ATP + L-glutamine + H2O + Xanthosine 5-phosphate → AMP + L-glutamate + GMP + 2 H+ + Diphosphate  (cytoplasm)
   Genes: Pantoea_agglomerans_MP2__.RAST.CDS.1707 or Pantoea_agglomerans_MP2__.RAST.CDS.3062

63. 5-Nucleotidase (GMP) (NTD9), EC 3.1.3.5
   GMP + H2O → Guanosine + phosphate  (cytoplasm)
   Genes: Pantoea_agglomerans_MP2__.RAST.CDS.1143

64. Guanosine ribohydrolase (GNNUC), EC 3.2.2.1
   Guanosine + H2O → Guanine + D-ribose  (cytoplasm)
   Genes: Pantoea_agglomerans_MP2__.RAST.CDS.3822 or Pantoea_agglomerans_MP2__.RAST.CDS.4538

65. guanosine kinase (GSNK), EC 2.7.1.73
   ATP + Guanosine → ADP + GMP + H+  (cytoplasm)
   Genes: Pantoea_agglomerans_MP2__.RAST.CDS.1140

66. 5-Nucleotidase (XMP) (NTD10), EC 3.1.3.5
   H2O + Xanthosine 5-phosphate → phosphate + xanthosine  (cytoplasm)
   Genes: Pantoea_agglomerans_MP2__.RAST.CDS.1143

67. Xanthosine hydrolase (XTSNH), EC 3.2.2.8
   H2O + xanthosine → D-ribose + Xanthine  (cytoplasm)
   Genes: Pantoea_agglomerans_MP2__.RAST.CDS.3822 or Pantoea_agglomerans_MP2__.RAST.CDS.4538